EMBL GEMs Rhodovulum sulfidophilum DSM 1374: Purine and Pyrimidine Biosynthesis
Organism: Rhodovulum sulfidophilum DSM 1374
20 reactions and 19 genes.
The model file names no subsystems; reactions are grouped by the subsystem or pathway that their identifiers have in BiGG, VMH, KEGG or MetaCyc, so a group may be only a fragment of its pathway.

1. Adenylosuccinate synthase (ADSS), EC 6.3.4.4
   L-Aspartate + GTP + IMP → N6-(1,2-Dicarboxyethyl)-AMP + GDP + 2 H+ + Phosphate  (cytosol)
   Genes: A6W98_RS06310 [WP_042459276_1]

2. Adenylsuccinate lyase (ADSL1r), EC 4.3.2.2
   N6-(1,2-Dicarboxyethyl)-AMP ⇌ AMP + Fumarate  (cytosol)
   Genes: purB [WP_042460160_1]

3. Adenylosuccinate lyase (ADSL2r), EC 4.3.2.2
   (S)-2-[5-Amino-1-(5-phospho-D-ribosyl)imidazole-4-carboxamido]succinate ⇌ 5-Amino-1-(5-Phospho-D-ribosyl)imidazole-4-carboxamide + Fumarate  (cytosol)
   Genes: purB [WP_042460160_1]

4. Phosphoribosylaminoimidazolecarboxamide formyltransferase (AICART), EC 2.1.2.3
   10-Formyltetrahydrofolate + 5-Amino-1-(5-Phospho-D-ribosyl)imidazole-4-carboxamide ⇌ 5-Formamido-1-(5-phospho-D-ribosyl)imidazole-4-carboxamide + 5,6,7,8-Tetrahydrofolate  (cytosol)
   Genes: purH [WP_042457321_1]

5. IMP cyclohydrolase (IMPC), EC 3.5.4.10
   H2O + IMP ⇌ 5-Formamido-1-(5-phospho-D-ribosyl)imidazole-4-carboxamide  (cytosol)
   Genes: purH [WP_042457321_1]

6. Phosphoribosylglycinamide formyltransferase (GARFT), EC 2.1.2.2
   10-Formyltetrahydrofolate + N1-(5-Phospho-D-ribosyl)glycinamide ⇌ N2-Formyl-N1-(5-phospho-D-ribosyl)glycinamide + H+ + 5,6,7,8-Tetrahydrofolate  (cytosol)
   Genes: purN [WP_072071688_1]

7. Phosphoribosylformylglycinamidine synthase (PRFGS), EC 6.3.5.3
   ATP + N2-Formyl-N1-(5-phospho-D-ribosyl)glycinamide + L-Glutamine + H2O → ADP + 2-(Formamido)-N1-(5-phospho-D-ribosyl)acetamidine + L-Glutamate + H+ + Phosphate  (cytosol)
   Genes: purL [WP_042461350_1]

8. Phosphoribosylaminoimidazole synthase (PRAIS), EC 6.3.3.1
   ATP + 2-(Formamido)-N1-(5-phospho-D-ribosyl)acetamidine → ADP + 5-amino-1-(5-phospho-D-ribosyl)imidazole + 2 H+ + Phosphate  (cytosol)
   Genes: purM [WP_042461901_1]

9. Aspartate carbamoyltransferase (ASPCT), EC 2.1.3.2
   L-Aspartate + Carbamoyl phosphate → N-Carbamoyl-L-aspartate + H+ + Phosphate  (cytosol)
   Genes: A6W98_RS08705 [WP_042460373_1]

10. Dihydroorotase (DHORTS), EC 3.5.2.3
   (S)-Dihydroorotate + H2O ⇌ N-Carbamoyl-L-aspartate + H+  (cytosol)
   Genes: pyrC [WP_042460367_1] or pyrC [WP_042461868_1]

11. CTP synthase (glutamine) (CTPS2), EC 6.3.4.2
   ATP + L-Glutamine + H2O + UTP → ADP + CTP + L-Glutamate + 2 H+ + Phosphate  (cytosol)
   Genes: pyrG [WP_042459263_1]

12. Dihydroorotic acid (menaquinone-8) (DHORD5)
   (S)-Dihydroorotate + Menaquinone 8 → Menaquinol 8 + Orotate  (cytosol)

13. Orotate phosphoribosyltransferase (ORPT), EC 2.4.2.10
   Orotidine 5'-phosphate + Diphosphate ⇌ Orotate + 5-Phospho-alpha-D-ribose 1-diphosphate  (cytosol)
   Genes: A6W98_RS12310 [WP_042461866_1]

14. Glutamine phosphoribosyldiphosphate amidotransferase (GLUPRT), EC 2.4.2.14
   L-Glutamine + H2O + 5-Phospho-alpha-D-ribose 1-diphosphate → L-Glutamate + Diphosphate + 5-Phospho-beta-D-ribosylamine  (cytosol)
   Genes: purF [WP_042462960_1]

15. Phosphoribosylglycinamide synthase (PRAGSr), EC 6.3.4.13
   ATP + Glycine + 5-Phospho-beta-D-ribosylamine ⇌ ADP + N1-(5-Phospho-D-ribosyl)glycinamide + H+ + Phosphate  (cytosol)
   Genes: purM [WP_042461901_1] or purD [WP_042463753_1]

16. IMP dehydrogenase (IMPD), EC 1.1.1.205
   H2O + IMP + Nicotinamide adenine dinucleotide → H+ + Nicotinamide adenine dinucleotide - reduced + Xanthosine 5'-phosphate  (cytosol)
   Genes: A6W98_RS05475 [WP_042458843_1] or guaB [WP_042462197_1]

17. GMP synthase (GMPS), EC 6.3.5.2
   ATP + Ammonium + Xanthosine 5'-phosphate → AMP + GMP + 2 H+ + Diphosphate  (cytosol)
   Genes: A6W98_RS06250 [WP_042459238_1]

18. GMP synthase (GMPS2), EC 6.3.5.2
   ATP + L-Glutamine + H2O + Xanthosine 5'-phosphate → AMP + L-Glutamate + GMP + 2 H+ + Diphosphate  (cytosol)
   Genes: A6W98_RS06250 [WP_042459238_1] or A6W98_RS08650 [WP_042460345_1] or guaA [WP_042461961_1]

19. Orotidine-5'-phosphate decarboxylase (OMPDC), EC 4.1.1.23
   H+ + Orotidine 5'-phosphate → CO2 + UMP  (cytosol)
   Genes: pyrF [WP_042458529_1]

20. Phosphoribosylaminoimidazolesuccinocarboxamide synthase (PRASCSi), EC 6.3.2.6
   5-amino-1-(5-phospho-D-ribosyl)imidazole-4-carboxylate + L-Aspartate + ATP → (S)-2-[5-Amino-1-(5-phospho-D-ribosyl)imidazole-4-carboxamido]succinate + ADP + H+ + Phosphate  (cytosol)
   Genes: purC [WP_042461185_1]

Genes: purB, A6W98_RS06310, purH, A6W98_RS08705, pyrG, pyrC, purN, purF, A6W98_RS06250, A6W98_RS08650, guaA, A6W98_RS05475, guaB, pyrF, A6W98_RS12310, purM, purD, purC, purL